CTP biosynthesis via de novo pathway in Deferribacter desulfuricans SSM1

Class: Pyrimidine metabolism. Proteins placed by automatic annotation (unreviewed entries).

Sub-pathway: UDP from UMP (UMPK route)
Step 1 of 1: UMP kinase (EC 2.7.4.22). Genes: pyrH (DEFDS_0119, D3PAK8)
  UMP + ATP = UDP + ADP [RHEA:24400]

Sub-pathway: CTP from UDP
Step 2 of 2: CTP synthase (glutamine hydrolyzing) (EC 6.3.4.2). Genes: pyrG (DEFDS_1037, D3PD34)
  UTP + L-glutamine + ATP + H2O = CTP + L-glutamate + ADP + phosphate + 2 H(+) [RHEA:26426]
  L-glutamine + H2O = L-glutamate + NH4(+) [RHEA:15889]
  UTP + NH4(+) + ATP = CTP + ADP + phosphate + 2 H(+) [RHEA:16597]
